External stimuli response > pathogen > defense mechanisms > defensin activities
Digitaria exilis, MapMan bin assignment (PLAZA 5.0)

Identifier: 26.9.3.2
Parent bin: External stimuli response > pathogen > defense mechanisms
Child terms with annotated genes: External stimuli response > pathogen > defense mechanisms > defensin activities > defensin (PDF2) (20); External stimuli response > pathogen > defense mechanisms > defensin activities > defensin (PDF3) (3)

External stimuli response > pathogen > defense mechanisms > defensin activities > defensin (PDF2) (20):
Dexi1A01G0021020, Dexi7A01G0012940, Dexi9A01G0048170, Dexi2A01G0008630, Dexi9B01G0029050, Dexi9B01G0047580, Dexi2B01G0007820, DexiUA01G0019530, Dexi9B01G0029070, Dexi1B01G0019620, Dexi2A01G0008610, Dexi1A01G0012770, Dexi9A01G0030170, Dexi9B01G0029060, DexiUA01G0019540, DexiUA01G0019550, Dexi6A01G0007510, Dexi2A01G0003030, Dexi2A01G0030800, Dexi7B01G0013730

External stimuli response > pathogen > defense mechanisms > defensin activities > defensin (PDF3) (3):
Dexi1A01G0027720, Dexi1A01G0027730, Dexi1B01G0027810
